Urea cycle in Bacillus aerolatus

Class: Nitrogen metabolism. Proteins placed by automatic annotation (unreviewed entries).

Sub-pathway: L-ornithine and urea from L-arginine
Step 1 of 1: arginase (EC 3.5.3.1). Genes: rocF (F9802_18990, A0A6I1FFK3)
  L-arginine + H2O = urea + L-ornithine [RHEA:20569]
